quercetinsulphates biosynthesis

Organism: Zea mays
Source: MaizeCyc Gramene table (computationally predicted pathway/genome database)

Identifier: PWY-6199
Synonyms: quercetin sulphate biosynthesis
Pathway class: Flavonol Biosynthesis
Linked pathways: quercetin -> flavonol biosynthesis -> quercetin glycoside biosynthesis (Arabidopsis) -> methylquercetin biosynthesis
Evidence in the reference record: experimental
References: PMID 17095238, 1309801, 1741382, 16666908

Summary (from the reference record of this pathway):
Flavonoids are a class of plant secondary metabolites widely distributed in the plant kingdom. Over 10,000 flavonoids have been described in the literature [PMID 17587669]. They display important functions as attractants for pollinators, protective agents against UV light and various pathogens, antibiotics, and signal molecules involved in symbiosis with Rhizobia. Apart from their biological functions, they are also known for their antioxidant and anticancer and other bioactivities in humans. Flavonoids are usually found as water-soluble glycosides. However, the occurrence of methoxylated, acylated or sulfated derivatives of flavonoids have also been reported in plants. The presence of over 80 different flavonoids sulfates has been reported from various plant species. Enzymatic sulfonation of flavonoids is catalyzed by a family of sulfotransferases (STs) that transfer the sulfonate group of 3'-phosphoadenylyl-sulfate to the hydroxyl group of a flavonoid to produce a sulfate flavonoid ester.

Steps:
1. quercetin + 3'-phosphoadenylyl-sulfate => H+ + adenosine 3',5'-bisphosphate + quercetin 3-sulfate (EC 2.8.2.25; FLAVONOL-3-SULFOTRANSFERASE-RXN)
   enzyme: Flavonol 3-sulfotransferase, encoded by GBWI-87040, GBWI-73442, GBWI-75192, GBWI-60427
2. quercetin 3-sulfate + 3'-phosphoadenylyl-sulfate => adenosine 3',5'-bisphosphate + H+ + quercetin-3,3'-bissulfate (EC 2.8.2.26; 2.8.2.26-RXN)
   no enzyme is linked to this step in the database
3. quercetin-3,3'-bissulfate + 3'-phosphoadenylyl-sulfate => adenosine 3',5'-bisphosphate + quercetin 3,3',7-trissulfate (EC 2.8.2.28; 2.8.2.28-RXN)
   no enzyme is linked to this step in the database
4. quercetin 3,3',7-trissulfate + 3'-phosphoadenylyl-sulfate => adenosine 3',5'-bisphosphate + H+ + quercetin 3, 3', 4', 7-tetrasulfate (RXN-10132)
   no enzyme is linked to this step in the database
5. quercetin 3-sulfate + 3'-phosphoadenylyl-sulfate => adenosine 3',5'-bisphosphate + H+ + quercetin-3,4'-bissulfate (EC 2.8.2.27; 2.8.2.27-RXN)
   no enzyme is linked to this step in the database
   follows step 1
6. quercetin-3,4'-bissulfate + 3'-phosphoadenylyl-sulfate => adenosine 3',5'-bisphosphate + quercetin 3, 4', 7-trisulfate (RXN-10130)
   no enzyme is linked to this step in the database
7. quercetin 3, 4', 7-trisulfate + 3'-phosphoadenylyl-sulfate => adenosine 3',5'-bisphosphate + H+ + quercetin 3, 3', 4', 7-tetrasulfate (RXN-10131)
   no enzyme is linked to this step in the database
8. S-adenosyl-L-methionine + quercetin => H+ + isorhamnetin + S-adenosyl-L-homocysteine (EC 2.1.1.42; RXN-8262)
   no enzyme is linked to this step in the database
9. isorhamnetin + 3'-phosphoadenylyl-sulfate => adenosine 3',5'-bisphosphate + H+ + isorhamnetin 3-sulfate (RXN-10138)
   no enzyme is linked to this step in the database
10. isorhamnetin 3-sulfate + 3'-phosphoadenylyl-sulfate => H+ + adenosine 3',5'-bisphosphate + isorhamnetin 3, 4'-bisulfate (RXN-10244)
   no enzyme is linked to this step in the database

Genes (4): GBWI-87040, GBWI-73442, GBWI-75192, GBWI-60427
